4-amino-4-deoxy-alpha-L-arabinose undecaprenyl phosphate biosynthesis in Providencia rustigianii DSM 4541

Class: Glycolipid biosynthesis. Proteins placed by automatic annotation (unreviewed entries).

Sub-pathway: 4-amino-4-deoxy-alpha-L-arabinose undecaprenyl phosphate from UDP-4-deoxy-4-formamido-beta-L-arabinose and undecaprenyl phosphate
Step 1 of 2: undecaprenyl-phosphate 4-deoxy-4-formamido-L-arabinose transferase (EC 2.4.2.53). Genes: arnC (PROVRUST_05209, D1NY83)
  UDP-4-deoxy-4-formamido-beta-L-arabinose + di-trans,octa-cis-undecaprenyl phosphate = 4-deoxy-4-formamido-alpha-L-arabinopyranosyl di-trans,octa-cis-undecaprenyl phosphate + UDP [RHEA:27722]
Step 2 of 2: 4-deoxy-4-formamido-L-arabinose-phosphoundecaprenol deformylase (EC 3.5.1.n3). Genes: arnD (PROVRUST_05207, D1NY81)
  4-deoxy-4-formamido-alpha-L-arabinopyranosyl di-trans,octa-cis-undecaprenyl phosphate + H2O = 4-amino-4-deoxy-alpha-L-arabinopyranosyl di-trans,octa-cis-undecaprenyl phosphate + formate [RHEA:27734]
